7,8-dihydroneopterin triphosphate biosynthesis in Vagococcus elongatus

Class: Cofactor biosynthesis. Proteins placed by automatic annotation (unreviewed entries).

Sub-pathway: 7,8-dihydroneopterin triphosphate from GTP
Step 1 of 1: GTP cyclohydrolase I (EC 3.5.4.16). Genes: folE (CBF29_04595, A0A430AZS7)
  GTP + H2O = 7,8-dihydroneopterin 3'-triphosphate + formate + H(+) [RHEA:17473]
